Glycosaminoglycan degradation - Marasmius oreades (fairy-ring mushroom)
KEGG pathway more00531
Organism: Marasmius oreades (fairy-ring mushroom) (Eukaryotes > Fungi > Basidiomycetes > Agaricomycetes)
The steps and any description are KEGG's general ones. This genome's genes are matched to them by orthology.
Class: Metabolism > Glycan biosynthesis and metabolism

[Reactions]
* (Gal)1 (GlcNAc)2 (S)1 => (Gal)1 (GlcNAc)1 (S)1. G13074 + H2O <=> G01391 + N-Acetyl-D-glucosamine (R07809, EC 3.2.1.52). Catalysed by hexosaminidase: E1B28_012769 (66081844), E1B28_012808 (66081883), E1B28_012811 (66081886).
* (Gal)1 (GlcNAc)2 (S)2 => (Gal)1 (GlcNAc)1 (S)1. G13073 + H2O <=> G01391 + N-Acetyl-D-glucosamine 6-sulfate (R07810, EC 3.2.1.52). Catalysed by hexosaminidase: E1B28_012769, E1B28_012808, E1B28_012811.
* (GlcA)1 (GlcNAc)2 <=> (GlcA)1 (GlcNAc)1. G00711 + H2O <=> G10008 + N-Acetyl-D-glucosamine (R10831, EC 3.2.1.52). Catalysed by beta-N-acetylhexosaminidase: E1B28_002774 (66071850).
